Oxidative phosphorylation in Mycolicibacterium vaccae ATCC 25954

Class: Energy metabolism. Proteins placed by automatic annotation (unreviewed entries).

Member: cytochrome-c oxidase (EC 7.1.1.9). Genes: MVAC_20708 (K0UHQ9), MVAC_12122 (K0US04)
  4 Fe(II)-[cytochrome c] + O2 + 8 H(+)(in) = 4 Fe(III)-[cytochrome c] + 2 H2O + 4 H(+)(out) [RHEA:11436]
